AGORA2 Leptotrichia goodfellowii F0264: genome-scale metabolic model of Leptotrichia goodfellowii F0264 (version 2.01)
AGORA2 reconstructs the metabolism of human-associated microbes: drafts from KBase/ModelSEED refined with the DEMETER pipeline (Heinken et al. 2023, PMID 36658342).

The model has 1147 reactions, 1051 metabolites and 455 genes. Metabolites by compartment: cytoplasm 817, extracellular 117, periplasm 117.
Reactions are grouped by the subsystem they have in other AGORA2 strains.

Subsystems (reactions, genes):
- Transport, periplasmatic: 245, 0
- Glycerophospholipid metabolism: 159, 15
- Exchange/demand reaction: 126, 100
- Fatty acid synthesis: 88, 5
- Nucleotide interconversion: 46, 24
- Glycolysis/gluconeogenesis: 30, 26
- Lipopolysaccharide biosynthesis: 30, 13
- Vitamin B12 metabolism: 24, 13
- Pyrimidine synthesis: 22, 14
- Cell wall biosynthesis: 22, 15
- Valine, leucine, and isoleucine metabolism: 19, 9
- Peptide metabolism: 18, 4
- Pentose phosphate pathway: 18, 23
- Methionine and cysteine metabolism: 15, 15
- Pyruvate metabolism: 15, 20
- Citric acid cycle: 15, 1
- Starch and sucrose metabolism: 14, 12
- Glycine, serine, alanine, and threonine metabolism: 13, 15
- Ubiquinone and other terpenoid-quinone biosynthesis: 12, 0
- NAD metabolism: 12, 9
- Purine catabolism: 11, 8
- Arginine and proline metabolism: 11, 11
- Aminosugar metabolism: 11, 13
- Purine synthesis: 11, 9
- Vitamin B2 metabolism: 11, 8
- Pyrimidine catabolism: 11, 6
- Folate metabolism: 10, 6
- Terpenoid backbone biosynthesis: 9, 0
- CoA synthesis: 8, 6
- Fructose and mannose metabolism: 8, 7
- Galactose metabolism: 7, 8
- Vitamin B6 metabolism: 6, 3
- Phenylalanine metabolism: 6, 6
- Pentose and glucuronate interconversions: 5, 6
- Lysine metabolism: 5, 4
- Respiration: 5, 1
- Heme synthesis: 5, 5
- Squalene and cholesterol synthesis: 5, 5
- Propanoate metabolism: 4, 6
- Nucleotide salvage pathway: 4, 4
- Alanine and aspartate metabolism: 4, 6
- Drug metabolism: 4, 2
- Plant polysaccharide degradation: 4, 2
- Urea cycle: 3, 3
- Butanoate metabolism: 3, 5
- Cholesterol metabolism: 3, 2
- Glutamate metabolism: 3, 3
- Fatty acid oxidation: 2, 3
- Glutathione metabolism: 2, 4
- Tetrahydrobiopterin metabolism: 2, 1
- Nucleotide sugar metabolism: 2, 2
- tRNA Charging: 2, 2
- ROS detoxification: 2, 4
- Thiamine metabolism: 2, 3
- Ascorbate and aldarate metabolism: 1, 1
- Biotin metabolism: 1, 2
- Heparan sulfate degradation: 1, 1
- Biosynthesis of siderophore group nonribosomal peptides: 1, 1
- Unassigned: 1, 2
- Glyoxylate and dicarboxylate metabolism: 1, 1
- Oxidative phosphorylation: 1, 2
- Lipoate metabolism: 1, 1
- Selenoamino acid metabolism: 1, 1
- Others: 1, 1
- Sulfur metabolism: 1, 2
- Tyrosine metabolism: 1, 3
- Reactions with no subsystem: 1, 0